MapMan bin: Photosynthesis > photophosphorylation > photosystem II > assembly > HCF244-OHP assembly factor complex > component OHP2
Species: Oryza alta
Database: MapMan bin assignment (PLAZA 5.0)
Identifier: 1.1.1.3.7.3
Parent bin: Photosynthesis > photophosphorylation > photosystem II > assembly > HCF244-OHP assembly factor complex

Genes assigned to this bin (2):
- GWHGAZTO003602
- GWHGAZTO055969
